A KEGG organism pathway
Organism: Agrobacterium radiobacter (Prokaryotes > Bacteria > Alphaproteobacteria > Agrobacterium)
Genes are placed on KEGG's reference pathway by orthology. The organism may not use every step.
Only part of this genome's gene assignments is listed here.

Genes:
- ACN9MK_15950: amino acid adenylation domain-containing protein [K12237]

This pathway is Biosynthesis of siderophore group nonribosomal peptides - Agrobacterium radiobacter.
KEGG pathway arai01053
Class: Metabolism > Metabolism of terpenoids and polyketides
